Alternate Carbon Metabolism in Micromonospora carbonacea DSM 43168
Subsystem of EMBL GEMs Micromonospora carbonacea DSM 43168, a genome-scale metabolic model of Micromonospora carbonacea DSM 43168. It holds 97 reactions and 109 genes.
The model file names no subsystems; reactions are grouped by the subsystem or pathway that their identifiers have in BiGG, VMH, KEGG or MetaCyc, so a group may be only a fragment of its pathway.

1. 3-hydroxycinnamate hydroxylase (3HCINNMH), EC 1.14.13.127
   3-hydroxycinnamic acid + H+ + NADH + O2 → 2,3-dihydroxicinnamic acid + H2O + NAD+  (cytosol)
   Genes: WP_074478940.1

2. 2,3-dihydroxycinnamate 1,2-dioxygenase (DHCINDO), EC 1.13.11.16
   2,3-dihydroxicinnamic acid + O2 → H+ + 2-hydroxy-6-ketononatrienedioate  (cytosol)

3. 2-hydroxy-6-ketononotrienedioate hydrolase (HKNTDH), EC 3.7.1.14
   H2O + 2-hydroxy-6-ketononatrienedioate → Fumarate + H+ + 2-Oxopent-4-enoate  (cytosol)
   Genes: WP_074473169.1 or WP_083302788.1

4. 2-oxopent-4-enoate hydratase (OP4ENH), EC 4.2.1.80
   H2O + 2-Oxopent-4-enoate → 4-Hydroxy-2-oxopentanoate  (cytosol)
   Genes: WP_074477606.1 or WP_074477608.1

5. 4-hydroxy-2-oxopentanoate aldolase (HOPNTAL), EC 4.1.3.39
   4-Hydroxy-2-oxopentanoate → Acetaldehyde + Pyruvate  (cytosol)
   Genes: WP_074478774.1

6. Aldehyde dehydrogenase (acetaldehyde, NAD) (ALDD2x), EC 1.2.1.5
   Acetaldehyde + H2O + NAD+ → Acetate + 2 H+ + NADH  (cytosol)
   Genes: WP_074476031.1 or WP_074476808.1 or WP_074477389.1 or WP_074477759.1 or WP_074478793.1 or WP_083302691.1

7. Methylisocitrate lyase (MCITL2), EC 4.1.3.30
   Methylisocitrate ⇌ Pyruvate + Succinate  (cytosol)

8. 5-dehydro-D-gluconate reductase (5DGLCNR), EC 1.1.1.69
   5-Dehydro-D-gluconate + H+ + NADPH ⇌ D-Gluconate + NADP+  (cytosol)
   Genes: WP_074475990.1

9. Gluconokinase (GNK), EC 2.7.1.12
   ATP + D-Gluconate → 6-Phospho-D-gluconate + ADP + H+  (cytosol)
   Genes: WP_074473578.1 or WP_074474230.1

10. Arabinose-5-phosphate isomerase (A5PISO), EC 5.3.1.13
   D-Ribulose 5-phosphate ⇌ D-Arabinose 5-phosphate  (cytosol)

11. Acetate-CoA ligase (ADP-forming) (ACCOAL), EC 6.2.1.13
   ATP + CoA + Propionate (n-C3:0) → ADP + Phosphate + Propanoyl-CoA  (cytosol)
   Genes: WP_074476618.1

12. 2-methylcitrate synthase (MCITS), EC 2.3.3.5
   H2O + Oxaloacetate + Propanoyl-CoA → 2-Methylcitrate + CoA + H+  (cytosol)
   Genes: WP_074476093.1

13. N-acetylmuramate 6-phosphate hydrolase (ACM6PH), EC 4.2.1.126
   N-acetylmuramate 6-phosphate + H2O → N-Acetyl-D-glucosamine 6-phosphate + D-Lactate  (cytosol)
   Genes: WP_074477477.1

14. N-acetylglucosamine-6-phosphate deacetylase (AGDC), EC 3.5.1.25
   N-Acetyl-D-glucosamine 6-phosphate + H2O → Acetate + D-Glucosamine 6-phosphate  (cytosol)
   Genes: WP_074472342.1

15. Glucosamine-6-phosphate deaminase (G6PDA), EC 3.5.99.6
   D-Glucosamine 6-phosphate + H2O → D-Fructose 6-phosphate + Ammonium  (cytosol)
   Genes: WP_074472344.1

16. D-fructose 6-phosphate phosphatase (F6PP)
   D-Fructose 6-phosphate + H2O → D-Fructose + Phosphate  (cytosol)
   Genes: WP_074478130.1

17. Hexokinase (D-fructose:ATP) (HEX7), EC 2.7.1.4
   ATP + D-Fructose → ADP + D-Fructose 6-phosphate + H+  (cytosol)
   Genes: WP_074474296.1 or WP_074474681.1

18. Mannose-6-phosphate isomerase (MAN6PI), EC 5.3.1.8
   D-Mannose 6-phosphate ⇌ D-Fructose 6-phosphate  (cytosol)
   Genes: WP_074475856.1 or WP_074478444.1 or WP_074478979.1 or WP_083302446.1 or WP_083302487.1

19. Xylose isomerase (XYLI2), EC 5.3.1.5
   D-Glucose ⇌ D-Fructose  (cytosol)
   Genes: WP_074477451.1

20. N-acetylmannosamine 6-phosphate epimerase (AMANAPEr), EC 5.1.3.9
   N-Acetyl-D-mannosamine 6-phosphate ⇌ N-Acetyl-D-glucosamine 6-phosphate  (cytosol)
   Genes: WP_074473019.1

21. Alcohol dehydrogenase (methanol) (ALCD1), EC 1.1.1.244
   Methanol + NAD+ ⇌ Formaldehyde + H+ + NADH  (cytosol)
   Genes: WP_074474099.1

22. Alcohol dehydrogenase (glycerol) (ALCD19), EC 1.1.1.72
   D-Glyceraldehyde + H+ + NADH ⇌ Glycerol + NAD+  (cytosol)
   Genes: WP_074474099.1

23. Glycerol kinase (GLYK), EC 2.7.1.30
   ATP + Glycerol → ADP + Glycerol 3-phosphate + H+  (cytosol)
   Genes: WP_074472674.1

24. Glycerol-3-phosphatase (G3PT), EC 3.1.3.21
   Glycerol 3-phosphate + H2O → Glycerol + Phosphate  (cytosol)
   Genes: WP_074478130.1 or WP_074479219.1

25. Alcohol dehydrogenase (butanol) (ALCD4), EC 1.1.1, 1.1.1.-
   NAD+ + Butanol ⇌ Butanal + H+ + NADH  (cytosol)
   Genes: WP_074474099.1

26. Aldehyde dehydrogenase (butanal, NAD) (ALDD4)
   Butanal + H2O + NAD+ → Butyrate (n-C4:0) + 2 H+ + NADH  (cytosol)
   Genes: WP_074476808.1

27. Aldehyde dehydrogenase (phenylacetaldehyde, NAD) (ALDD19xr), EC 1.2.1.5
   H2O + NAD+ + Phenylacetaldehyde ⇌ 2 H+ + NADH + Phenylacetic acid  (cytosol)
   Genes: WP_074472960.1 or WP_074474048.1 or WP_083302691.1

28. Allantoate amidohydrolase (ALLTAMH), EC 3.5.3.9
   Allantoate + 2 H+ + 2 H2O → CO2 + 2 Ammonium + (-)-Ureidoglycolate  (cytosol)
   Genes: WP_074473654.1

29. Altronate hydrolase (ALTRH), EC 4.2.1.7
   D-Altronate → 2-Dehydro-3-deoxy-D-gluconate + H2O  (cytosol)

30. 2-dehydro-3-deoxygluconokinase (DDGLK), EC 2.7.1.45
   2-Dehydro-3-deoxy-D-gluconate + ATP → 2-Dehydro-3-deoxy-D-gluconate 6-phosphate + ADP + H+  (cytosol)

31. N-acetyl-D-mannosamine kinase (AMANK), EC 2.7.1.60
   N-Acetyl-D-mannosamine + ATP → N-Acetyl-D-mannosamine 6-phosphate + ADP + H+  (cytosol)
   Genes: WP_074472567.1

32. L-arabinose isomerase (ARAI), EC 5.3.1.4
   L-Arabinose ⇌ L-Ribulose  (cytosol)
   Genes: WP_074479102.1

33. L-ribulokinase (L-ribulose) (RBK_L1), EC 2.7.1.16
   ATP + L-Ribulose → ADP + H+ + L-Ribulose 5-phosphate  (cytosol)
   Genes: WP_074479097.1

34. L-ribulose-phosphate 4-epimerase (RBP4E), EC 5.1.3.4
   L-Ribulose 5-phosphate ⇌ D-Xylulose 5-phosphate  (cytosol)
   Genes: WP_074479132.1

35. Arginine deiminase (ARGDr), EC 3.5.3.6
   L-Arginine + H2O → L-Citrulline + Ammonium  (cytosol)
   Genes: WP_074478116.1 or WP_074478135.1

36. 6-phospho-beta-glucosidase (BGLA1)
   H2O + 6pgg c → D-Glucose 6-phosphate + D-Glucose  (cytosol)
   Genes: WP_083302635.1

37. Phosphoglucomutase (PGMT), EC 5.4.2.5
   D-Glucose 1-phosphate ⇌ D-Glucose 6-phosphate  (cytosol)
   Genes: WP_074474233.1 or WP_074475847.1

38. Alpha,alpha-trehalose-phosphate synthase (UDP-forming) (TRE6PS), EC 2.4.1.15
   D-Glucose 6-phosphate + UDPglucose → H+ + Alpha,alpha'-Trehalose 6-phosphate + UDP  (cytosol)
   Genes: WP_074477581.1

39. Trehalose-phosphatase (TRE6PP), EC 3.1.3.12
   H2O + Alpha,alpha'-Trehalose 6-phosphate → Phosphate + Trehalose  (cytosol)
   Genes: WP_074477579.1 or (WP_074475225.1 and WP_074476699.1)

40. Maltose trehalose isomerase (MTI), EC 5.4.99.16
   Trehalose ⇌ Maltose  (cytosol)
   Genes: WP_074472738.1

41. 3,5-cyclic-nucleotide phosphodiesterase (CDGUNPD)
   H2O + Cyclic diguanosine monophosphate → H+ + 5-Phosphoguanylyl(3->5)guanosine  (cytosol)
   Genes: WP_043966583.1 or WP_074474046.1 or WP_074474963.1 or WP_074476286.1 or WP_074479197.1

42. D(-)-tartrate dehydratase (DTARTD), EC 4.2.1.81
   D-tartrate → H2O + Oxaloacetate  (cytosol)
   Genes: WP_074472312.1

43. Formyl-CoA Transferase (FORCT), EC 2.8.3.16
   Formyl-CoA + Oxalate ⇌ Formate + Oxalyl-CoA  (cytosol)
   Genes: WP_074473512.1

44. Galactarate dehydratase (GALCTD), EC 4.2.1.42
   D-Galactarate → 5-Dehydro-4-deoxy-D-glucarate + H2O  (cytosol)

45. 5-dehydro-4-deoxyglucarate aldolase (GLCRAL), EC 4.1.2.20
   5-Dehydro-4-deoxy-D-glucarate → 2-Hydroxy-3-oxopropanoate + Pyruvate  (cytosol)
   Genes: WP_074477802.1

46. Hydroxypyruvate isomerase (HPYRI), EC 5.3.1.22
   Hydroxypyruvate ⇌ 2-Hydroxy-3-oxopropanoate  (cytosol)

47. Tartronate semialdehyde reductase (TRSARr), EC 1.1.1.60
   2-Hydroxy-3-oxopropanoate + H+ + NADH ⇌ (R)-Glycerate + NAD+  (cytosol)
   Genes: WP_083303028.1

48. L-galactonate oxidoreductase (GALCTLO), EC 1.1.1.
   L-Galactonate + NAD+ → H+ + NADH + D-Tagaturonate  (cytosol)
   Genes: WP_074473116.1 or WP_074476000.1

49. Glucuronate isomerase (D-galacturonate) (GUI2), EC 5.3.1.12
   D-Galacturonate ⇌ D-Tagaturonate  (cytosol)
   Genes: WP_074476153.1

50. Tagaturonate reductase (TAGURr), EC 1.1.1.58
   D-Altronate + NAD+ ⇌ H+ + NADH + D-Tagaturonate  (cytosol)

51. A-galactosidase (melibiose) (GALS3), EC 3.2.1.22
   H2O + Melibiose → D-Galactose + D-Glucose  (cytosol)
   Genes: WP_074474256.1 or WP_074476763.1 or WP_074479173.1

52. Galactokinase (GALKr), EC 2.7.1.6
   ATP + D-Galactose ⇌ ADP + Alpha-D-Galactose 1-phosphate + H+  (cytosol)
   Genes: WP_074476776.1

53. Glucuronate isomerase (D-glucuronate) (GUI1), EC 5.3.1.12
   D-Glucuronate ⇌ D-Fructuronate  (cytosol)
   Genes: WP_074476153.1

54. Mannonate oxidoreductase (MANAO), EC 1.1.1.57
   D-Mannonate + NAD+ ⇌ D-Fructuronate + H+ + NADH  (cytosol)
   Genes: WP_074476155.1

55. Hydroxypyruvate reductase (NADH) (HPYRRx), EC 1.1.1.81
   H+ + Hydroxypyruvate + NADH → (R)-Glycerate + NAD+  (cytosol)
   Genes: WP_074474029.1 or WP_082106695.1

56. Hydroxypyruvate reductase (NADPH) (HPYRRy), EC 1.1.1.81
   H+ + Hydroxypyruvate + NADPH → (R)-Glycerate + NADP+  (cytosol)
   Genes: WP_074474029.1

57. Ketoinositol reductase (INOSR)
   Myo-Inositol + NADP+ ⇌ H+ + NADPH + 2-Inosose  (cytosol)
   Genes: WP_074476145.1

58. B-galactosidase (LACZ), EC 3.2.1.23
   H2O + Lactose → D-Galactose + D-Glucose  (cytosol)
   Genes: WP_074473514.1 or WP_074473591.1 or WP_074479177.1

59. B-galactosidase (LACZpp), EC 3.2.1.23
   H2O + Lactose → D-Galactose + D-Glucose  (periplasm)
   Genes: WP_074473514.1

60. Lactaldehyde dehydrogenase (LCADi), EC 1.2.1.22
   H2O + L-Lactaldehyde + NAD+ → 2 H+ + L-Lactate + NADH  (cytosol)
   Genes: WP_074476808.1 or WP_074477759.1 or WP_083302691.1

61. Lacaldehyde reductase (S-propane-1,2-diol forming) (LCARS), EC 1.1.1.77
   H+ + L-Lactaldehyde + NADH ⇌ (S)-Propane-1,2-diol + NAD+  (cytosol)
   Genes: WP_074474099.1

62. Maltodextrin glucosidase (maltoheptaose) (MLTG5), EC 3.2.1.20
   H2O + Maltoheptaose → D-Glucose + Maltohexaose  (cytosol)
   Genes: WP_074474256.1 or WP_074476763.1

63. Maltodextrin glucosidase (maltohexaose) (MLTG4), EC 3.2.1.20
   H2O + Maltohexaose → D-Glucose + Maltopentaose  (cytosol)
   Genes: WP_074474256.1 or WP_074476763.1

64. Maltodextrin glucosidase (maltopentaose) (MLTG3), EC 3.2.1.74
   H2O + Maltopentaose → D-Glucose + Maltotetraose  (cytosol)
   Genes: WP_074474256.1 or WP_074476763.1

65. Maltodextrin glucosidase (maltotetraose) (MLTG2)
   H2O + Maltotetraose → D-Glucose + Maltotriose  (cytosol)
   Genes: WP_074474256.1 or WP_074476763.1

66. Maltodextrin glucosidase (maltotriose) (MLTG1), EC 3.2.1.20
   H2O + Maltotriose → D-Glucose + Maltose  (cytosol)
   Genes: WP_074474256.1 or WP_074476763.1

67. Methylmalonyl-CoA mutase (MMM)
   Succinyl-CoA → (S)-Methylmalonyl-CoA  (cytosol)
   Genes: WP_074472782.1

68. Methylmalonyl-CoA epimerase (MME), EC 5.1.99.1
   (R)-Methylmalonyl-CoA ⇌ (S)-Methylmalonyl-CoA  (cytosol)
   Genes: WP_074473238.1 or WP_074477404.1

69. Methylmalonyl-CoA mutase (MMM2), EC 5.4.99.2
   Succinyl-CoA → (R)-Methylmalonyl-CoA  (cytosol)
   Genes: WP_074472782.1 or (WP_043965699.1 and WP_074476737.1)

70. D-mannonate hydrolyase (MNNH), EC 4.2.1.8
   D-Mannonate → 2-Dehydro-3-deoxy-D-gluconate + H2O  (cytosol)

71. 2-Oxobutanoate formate lyase (OBTFL), EC 2.3.1.54
   2-Oxobutanoate + CoA → Formate + Propanoyl-CoA  (cytosol)
   Genes: WP_074478723.1 or (WP_074478723.1 and WP_074478724.1)

72. Ring 1,2-phenylacetyl-CoA epoxidase (NADPH) (PACCOAE)
   H+ + NADPH + O2 + Phenylacetyl-CoA → H2O + NADP+ + Ring 1,2-epoxyphenylacetyl-CoA  (cytosol)

73. Ring 1,2-epoxyphenylacetyl-CoA isomerase (oxepin-CoA forming) (REPHACCOAI)
   Ring 1,2-epoxyphenylacetyl-CoA ⇌ 2-oxepin-2(3H)-ylideneacetyl-CoA  (cytosol)
   Genes: WP_074477043.1

74. Oxepin-CoA hydrolase/ 3-oxo-5,6-dehydrosuberyl-CoA semialdehyde dehydrogenase (NADP+) (OXCOAHDH)
   2-oxepin-2(3H)-ylideneacetyl-CoA + 2 H2O + NADP+ → 3-oxo-5,6-dehydrosuberyl-CoA + 2 H+ + NADPH  (cytosol)
   Genes: WP_074478876.1

75. 3-oxo-5,6-dehydrosuberyl-CoA thiolase (OXDHCOAT), EC 2.3.1.223
   3-oxo-5,6-dehydrosuberyl-CoA + CoA → 2,3-dehydroadipyl-CoA + Acetyl-CoA  (cytosol)
   Genes: WP_074473861.1 and WP_074477043.1

76. 2,3-dehydroadipyl-CoA hydratase (DHACOAH), EC 4.2.1.17
   2,3-dehydroadipyl-CoA + H2O ⇌ (3S)-3-Hydroxyadipyl-CoA  (cytosol)
   Genes: WP_074472806.1 or WP_074473995.1

77. 3-hydroxyadipyl-CoA dehydrogenase (NAD+) (HADPCOADH3), EC 1.1.1.35
   (3S)-3-Hydroxyadipyl-CoA + NAD+ ⇌ H+ + NADH + 3-Oxoadipyl-CoA  (cytosol)

78. Phosphoglycolate phosphatase (PGLYCP), EC 3.1.3.18
   2-Phosphoglycolate + H2O → Glycolate + Phosphate  (cytosol)
   Genes: WP_074475714.1 or WP_074475930.1 or WP_074477013.1 or WP_074478944.1 or WP_083302758.1

79. Glycolate oxidase (GLYCTO2)
   Glycolate + Ubiquinone-8 → Glyoxylate + Ubiquinol-8  (cytosol)
   Genes: WP_074472368.1

80. Glycolate oxidase (GLYCTO3)
   Glycolate + Menaquinone 8 → Glyoxylate + Menaquinol 8  (cytosol)
   Genes: WP_074472368.1

81. Glycolate oxidase (GLYCTO4)
   2-Demethylmenaquinone 8 + Glycolate → 2-Demethylmenaquinol 8 + Glyoxylate  (cytosol)
   Genes: WP_074472368.1

82. Phosphomannomutase (PMANM), EC 5.4.2.8
   D-Mannose 1-phosphate ⇌ D-Mannose 6-phosphate  (cytosol)
   Genes: WP_074472556.1 or WP_074475856.1 or WP_074476739.1 or WP_074478439.1

83. Mannose 6-phosphate phosphatase (MN6PP)
   H2O + D-Mannose 6-phosphate → D-Mannose + Phosphate  (cytosol)
   Genes: WP_074478130.1 or WP_074479367.1

84. Hexokinase (D-mannose:ATP) (HEX4), EC 2.7.1.7
   ATP + D-Mannose → ADP + H+ + D-Mannose 6-phosphate  (cytosol)
   Genes: WP_074474681.1

85. Phosphopentomutase 2 (deoxyribose) (PPM2), EC 5.4.2.7
   2-Deoxy-D-ribose 1-phosphate ⇌ 2-Deoxy-D-ribose 5-phosphate  (cytosol)

86. Deoxyribose-phosphate aldolase (DRPA), EC 4.1.2.4
   2-Deoxy-D-ribose 5-phosphate → Acetaldehyde + Glyceraldehyde 3-phosphate  (cytosol)
   Genes: WP_074476744.1

87. Sucrose hydrolyzing enzyme (SUCR), EC 3.2.1.48
   H2O + Sucrose → D-Fructose + D-Glucose  (cytosol)

88. UDPglucose 4-epimerase (UDPG4E), EC 5.1.3.2
   UDPglucose ⇌ UDPgalactose  (cytosol)
   Genes: WP_074472825.1 or WP_074475817.1 or WP_074475848.1 or WP_074476664.1 or WP_074476775.1 or WP_074477019.1 or WP_083302501.1

89. 3-methyl-2-oxopentanoate dehydrogenase (ferredoxin) (VOR3b)
   (S)-3-Methyl-2-oxopentanoate + CoA + Ferredoxin (oxidized form 4:2) ⇌ CO2 + H+ + 2-Methylbutanoyl-CoA + Ferredoxin (reduced form 4:2)  (cytosol)

90. Xylose isomerase (XYLI1), EC 5.3.1.5
   D-Xylose ⇌ D-Xylulose  (cytosol)
   Genes: WP_074477451.1

91. Xylulokinase (XYLK), EC 2.7.1.17
   ATP + D-Xylulose → ADP + H+ + D-Xylulose 5-phosphate  (cytosol)
   Genes: WP_074476369.1 or WP_074477192.1 or WP_074477454.1

92. Gamma-glutamyl-gamma aminobutyric acid dehydrogenase (GGGABADr), EC 1.2.1.-
   Gamma-glutamyl-gamma-butyraldehyde + H2O + NADP+ ⇌ Gamma-glutamyl-gamma aminobutyric acid + 2 H+ + NADPH  (cytosol)
   Genes: WP_074477759.1

93. Gamma-glutamyl-gamma-aminobutyric acid hydrolase (GGGABAH), EC 3.5.1.94
   Gamma-glutamyl-gamma aminobutyric acid + H2O → 4-Aminobutanoate + L-Glutamate  (cytosol)

94. Gamma glutamyl putrescine synthase (GGPTRCS), EC 6.3.1.11
   ATP + L-Glutamate + Putrescine → ADP + Gamma-glutamyl-putrescine + H+ + Phosphate  (cytosol)

95. Gamma glutamyl putrescine oxidase (GGPTRCO)
   Gamma-glutamyl-putrescine + H2O + O2 → Gamma-glutamyl-gamma-butyraldehyde + Hydrogen peroxide + Ammonium  (cytosol)
   Genes: WP_074476601.1 or WP_074476607.1

96. Ribose 5-phosphate phosphatase (R5PP)
   H2O + Alpha-D-Ribose 5-phosphate → Phosphate + D-Ribose  (cytosol)
   Genes: WP_074478130.1

97. Ribokinase (RBK), EC 2.7.1.15
   ATP + D-Ribose → ADP + H+ + Alpha-D-Ribose 5-phosphate  (cytosol)
   Genes: WP_074473715.1

Genes: WP_074478940.1, WP_074475990.1, WP_074476618.1, WP_074477477.1, WP_074472342.1, WP_074474099.1, WP_074472960.1, WP_074474048.1, WP_083302691.1, WP_074476031.1, WP_074476808.1, WP_074477389.1, WP_074477759.1, WP_074478793.1, WP_074473654.1, WP_074473019.1, WP_074472567.1, WP_074479102.1, WP_074478116.1, WP_074478135.1, WP_083302635.1, WP_043966583.1, WP_074474046.1, WP_074474963.1, WP_074476286.1, WP_074479197.1, WP_074472806.1, WP_074473995.1, WP_074476744.1, WP_074472312.1, WP_074478130.1, WP_074473512.1, WP_074479219.1, WP_074472344.1, WP_074473116.1, WP_074476000.1, WP_074476776.1, WP_074474256.1, WP_074476763.1, WP_074479173.1, WP_074476601.1, WP_074476607.1, WP_074477802.1, WP_074472368.1, WP_074472674.1, WP_074473578.1, WP_074474230.1, WP_074476153.1, WP_074474681.1, WP_074474296.1, WP_074473169.1, WP_083302788.1, WP_074478774.1, WP_074474029.1, WP_082106695.1, WP_074476145.1, WP_074473514.1, WP_074473591.1, WP_074479177.1, WP_074475856.1, WP_074478444.1, WP_074478979.1, WP_083302446.1, WP_083302487.1, WP_074476155.1, WP_074476093.1, WP_074473238.1, WP_074477404.1, WP_074472782.1, WP_043965699.1, WP_074476737.1, WP_074479367.1, WP_074472738.1, WP_074478723.1, WP_074478724.1, WP_074477606.1, WP_074477608.1, WP_074478876.1, WP_074473861.1, WP_074477043.1, WP_074475714.1, WP_074475930.1, WP_074477013.1, WP_074478944.1, WP_083302758.1, WP_074474233.1, WP_074475847.1, WP_074472556.1, WP_074476739.1, WP_074478439.1, WP_074473715.1, WP_074479097.1, WP_074479132.1, WP_074477579.1, WP_074475225.1, WP_074476699.1, WP_074477581.1, WP_083303028.1, WP_074472825.1, WP_074475817.1, WP_074475848.1, WP_074476664.1, WP_074476775.1, WP_074477019.1, WP_083302501.1, WP_074477451.1, WP_074476369.1, WP_074477192.1, WP_074477454.1